Complex: Predicted complex DNAAF2-LMO1-LSAMP-UBE3D
Organism: Homo sapiens
Complex Portal accession: CPX-15944

Components:
1. LMO1 (Rhombotin-1, UniProt P25800)
2. LSAMP (Limbic system-associated membrane protein, UniProt Q13449)
3. UBE3D (E3 ubiquitin-protein ligase E3D, UniProt Q7Z6J8)
4. DNAAF2 (Protein kintoun, UniProt Q9NVR5)

hu.MAP: huMAP3_03114.1
Evidence: machine learning method evidence used in automatic assertion (ECO:0008004)